Clusters of the STRING functional association network
Organism: Photobacterium damselae subsp. damselae

Proline metabolic process: proB, proA, ARR51359.1, ARR51360.1, ARR51361.1
Ribosome: rplK, rplA, rplJ, rplL, rpsF, rpsR, rplI, rplU, rpmA, rpsU, rpsT, rpsO, rpmI, rplT, rplY, rpmF, rpsB, rplS, rpsP, rpsI, rplM, rplQ, rpsD, rpsK, rpsM, rpmJ-2, rplO, rpmD, rpsE, rplR, rplF, rpsH, rpsN, rplE, rplX, rplN, rpsQ, rpmC, rplP, rpsC, rplV, rpsS, rplB, rplW, ARR50334.1, rplC, rpsJ, fusA-2, rpsG, rpsL, rpmG, rpmB, rpmH
Mixed, incl. Asparaginase activity, and Phenylalanine metabolism: aspA-2, asnB, ARR49044.1, ARR49160.1, katG, ARR49779.1, ARR50900.1, ARR51082.1, ansB, ARR51229.1, ARR51245.1, ARR51298.1
Asparaginase, which is found in various plant, animal and bacterial cells, catalyses the deamination of asparagine to yield aspartic acid and an ammonium ion, resulting in a depletion of free circulatory asparagine in plasma PUBMED:3026924. The ..., and Fumarase C C-terminus: aspA-2, ARR49779.1, ansB, ARR51229.1, ARR51245.1
Arginine biosynthesis, and Carbamate kinase activity: argR, ARR48368.1, ARR48371.1, ARR48372.1, ARR48373.1, ARR48389.1, ARR49391.1, ARR50060.1, argD, argH, argG, ARR50382.1, ARR50383.1, ARR51109.1
Arginine biosynthesis: ARR50060.1, argH, argG, ARR50382.1, ARR50383.1
Ribosome: rplK, rplA, rplJ, rplL, rpsF, rpsR, rplI, rplU, rpmA, rpsO, rpmI, rplT, rpsB, rplS, rpsP, rpsI, rplM, rplQ, rpsD, rpsK, rpsM, rplO, rpmD, rpsE, rplR, rplF, rpsH, rpsN, rplE, rplX, rplN, rpsQ, rpmC, rplP, rpsC, rplV, rpsS, rplB, rplW, ARR50334.1, rplC, rpsJ, rpsG, rpsL
Carbamate kinase activity, and Ornithine metabolic process: ARR48371.1, ARR48372.1, ARR48373.1, ARR49391.1, ARR51109.1
Fatty acid metabolism, and Pyruvate formate lyase-like: ARR48224.1, ARR48225.1, acsA, fadI, ARR48769.1, ARR48892.1, ARR48927.1, ARR49045.1, fabA, fabV, ARR49535.1, ARR49679.1, fabG, ARR49682.1, fabH, ARR49765.1, accD, ARR49836.1, ARR49900.1, pflA, fadE, accA, fabZ, ARR50525.1, fadA, ARR50526.1, ARR50790.1, ARR50905.1, ARR50962.1, fabG-2, ARR51170.1, ARR51400.1, ARR51595.1
Fatty acid biosynthesis, and Pyruvate formate lyase-like: ARR48224.1, ARR48225.1, acsA, ARR48892.1, fabA, fabV, ARR49679.1, fabG, ARR49682.1, fabH, ARR49765.1, accD, ARR49836.1, ARR49900.1, pflA, accA, fabZ, ARR50790.1, fabG-2, ARR51170.1, ARR51400.1
Mixed, incl. CoA carboxylase activity, and Pyruvate formate lyase-like: ARR48224.1, ARR48225.1, acsA, ARR48892.1, ARR49765.1, accD, ARR49900.1, pflA, accA, ARR50790.1, ARR51170.1
CoA carboxylase activity: ARR48224.1, ARR48225.1, accD, accA, ARR50790.1
Ribosome: rplK, rplA, rplJ, rplL, rpsF, rpsR, rplI, rpsO, rpsB, rpsI, rplM, rplQ, rpsD, rpsK, rpsM, rplO, rpmD, rpsE, rplR, rplF, rpsH, rpsN, rplE, rplX, rplN, rpsQ, rpmC, rplP, rpsC, rplV, rpsS, rplB, rplW, ARR50334.1, rplC, rpsJ, rpsG, rpsL
Fatty acid synthase activity: fabA, fabV, ARR49679.1, fabG, ARR49682.1, fabH, ARR49836.1, fabZ, fabG-2, ARR51400.1
Fatty acid synthase activity: ARR49679.1, fabG, ARR49682.1, fabH, ARR49836.1
rRNA-binding: rplA, rplJ, rpsO, rpsB, rpsI, rplM, rpsD, rpsK, rpsM, rplO, rpmD, rpsE, rplR, rplF, rpsH, rpsN, rplE, rplX, rplN, rpsQ, rpmC, rplP, rpsC, rplV, rpsS, rplB, rplW, ARR50334.1, rplC, rpsJ, rpsG, rpsL
Lipid oxidation, and Enoyl-CoA hydratase/isomerase: fadI, ARR48769.1, ARR48927.1, ARR49045.1, ARR49535.1, fadE, ARR50525.1, fadA, ARR50526.1, ARR50905.1, ARR50962.1, ARR51595.1
Lipid oxidation: ARR48769.1, ARR48927.1, ARR49535.1, fadE, ARR50525.1, fadA
Ribosome: rpsO, rpsB, rpsI, rplM, rpsD, rpsK, rpsM, rpsH, rpsN, rpsQ, rplP, rpsC, rpsS, ARR50334.1, rpsJ, rpsG, rpsL
Citrate cycle (TCA cycle), and Glycine catabolic process: frdD, frdC, ARR48245.1, ARR48246.1, mdh, glyA, gltA, ARR48841.1, ARR48842.1, sdhA, sdhB, ARR48845.1, ARR48846.1, sucC, sucD, ARR49517.1, gabD, ARR49720.1, lipB, lipA, ARR50136.1, ARR50757.1, ARR50197.1, aceF, aceE, ARR50379.1, aspA, ARR51083.1, gcvT, gcvH, gcvP, lplA
Citrate cycle (TCA cycle): frdD, frdC, ARR48245.1, ARR48246.1, mdh, gltA, ARR48841.1, ARR48842.1, sdhA, sdhB, ARR48845.1, ARR48846.1, sucC, sucD, ARR49517.1, gabD, ARR49720.1, ARR50757.1, aspA
Succinate dehydrogenase activity, and Tricarboxylic acid cycle enzyme complex: frdD, frdC, ARR48245.1, ARR48246.1, ARR48841.1, ARR48842.1, sdhA, sdhB, ARR48845.1, ARR48846.1, sucC, sucD, gabD
Succinate dehydrogenase activity: frdD, frdC, ARR48245.1, ARR48246.1, ARR48841.1, ARR48842.1, sdhA, sdhB
rRNA-binding: rpsD, rpsK, rpsM, rpsH, rpsN, rpsQ, rpsC, rpsS, ARR50334.1, rpsJ, rpsL
rRNA-binding: rpsD, rpsK, rpsM, rpsQ, ARR50334.1, rpsJ
Tricarboxylic acid cycle: mdh, gltA, ARR49517.1, ARR49720.1, ARR50757.1, aspA
Glycine catabolic process, and Pyruvate dehydrogenase complex: glyA, ARR50136.1, ARR50197.1, aceF, aceE, ARR50379.1, ARR51083.1, gcvT, gcvH, gcvP
Glycine catabolic process: glyA, ARR50136.1, gcvT, gcvH, gcvP
Mixed, incl. Lactate metabolic process, and acetyl-CoA biosynthetic process: ARR48423.1, ARR50665.1, ARR48583.1, ARR49057.1, ARR49058.1, ARR49059.1, ARR49060.1, ARR49112.1, ARR49615.1, ackA, ARR50742.1, ARR51304.1, ackA-2
acetyl-CoA biosynthetic process, and Glyoxylate cycle: ARR48423.1, ARR50665.1, ARR48583.1, ARR49112.1, ackA, ARR50742.1, ackA-2
Lactate metabolic process, and Cysteine-rich domain: ARR49057.1, ARR49058.1, ARR49059.1, ARR49060.1, ARR49615.1, ARR51304.1
Nucleoside monophosphate biosynthetic process, and Pyrimidine metabolism: add, purD, purH, ppnP, purA, cpdB, pyrI, pyrB, carA, carB, deoD, guaB, guaA, purL, ARR48668.1, gpt, apt, ARR48819.1, purU, tdk, purC, ARR49190.1, pyrD, ARR49324.1, purT, pyrC, ARR49558.1, ARR49658.1, tmk, udk, ARR49723.1, ARR49804.1, folD, purF, fhs, ushA, ARR49976.1, upp, purM, ARR49982.1, ARR50049.1, ARR50163.1, ARR50182.1, pyrE, ARR50596.1, purE, ARR50621.1, ARR50824.1, ARR50871.1, CAY62_16275, ARR51168.1, ARR51284.1, ARR51434.1, purA-2, deoD-2, guaC
Pyrimidine metabolism, and Purine nucleoside monophosphate biosynthetic process: add, ppnP, purA, cpdB, deoD, guaB, guaA, gpt, apt, ARR48819.1, tdk, ARR49190.1, ARR49324.1, ARR49658.1, tmk, udk, ARR49804.1, ushA, upp, ARR50163.1, ARR50182.1, ARR50871.1, CAY62_16275, ARR51168.1, ARR51284.1, ARR51434.1, purA-2, deoD-2, guaC
Pyrimidine metabolism: add, ppnP, cpdB, deoD, ARR48819.1, tdk, ARR49324.1, ARR49658.1, tmk, udk, ARR49804.1, ushA, upp, CAY62_16275, ARR51168.1, ARR51284.1, ARR51434.1, deoD-2
Nucleotidase activity, and Nucleoside catabolic process: add, ppnP, cpdB, deoD, ARR48819.1, ARR49324.1, ARR49658.1, ushA, CAY62_16275, ARR51168.1, ARR51284.1, ARR51434.1, deoD-2
5-nucleotidase, C-terminal domain, and Adenosine deaminase: add, cpdB, ARR48819.1, ushA, CAY62_16275, ARR51168.1, ARR51284.1
Nucleoside catabolic process: deoD, ARR49324.1, ARR49658.1, ARR51434.1, deoD-2
Mixed, incl. Purine salvage, and GMP biosynthesis: purA, guaB, guaA, gpt, apt, ARR49190.1, ARR50163.1, ARR50182.1, ARR50871.1, purA-2, guaC
GMP biosynthetic process, and Guanine phosphoribosyltransferase activity: guaB, guaA, gpt, ARR50163.1, ARR50182.1
Small ribosomal subunit, and K homology RNA-binding domain: rpsH, rpsN, rpsC, rpsS, rpsL
